Organism: Sus scrofa

Inferred computationally, by protein orthology, from the curated human pathway; names of forms and residue numbers follow that pathway's proteins.

Steps:

Step 1. Corticotropin cleavage from POMC
POMC(1-241) -> POMC(138-176)
Compartment: secretory granule lumen
Enzyme or catalyst: PC1:calcium cofactor, serine-type endopeptidase activity (EC 3.4.21.-)
Where:
  PC1:calcium cofactor = complex of Ca2+, PCSK1
References, PMID: 14463577, 9207799

Genes (sub-pathways included) (11): CGA, FSHB, INHA, INHBA, INHBB, INHBC, INHBE, LHB, PCSK1, POMC, TSHB

Pathway: Peptide hormone biosynthesis
Reactome R-SSC-209952; GO: peptide hormone processing (GO:0016486)

Parent pathway: Peptide hormone metabolism
Sub-pathways:
- Glycoprotein hormones

References, PMID: 4368999